Organism: Parageobacillus caldoxylosilyticus NBRC 107762. Proteins placed by automatic annotation (unreviewed entries).

Sub-pathway: D-glyceraldehyde 3-phosphate and glycerone phosphate from D-glucose
Step 2 of 4: glucose-6-phosphate isomerase (EC 5.3.1.9). Genes: pgi (GCA01S_022_00720, A0A023DEC6), pgi (GCA01S_025_00020, A0A023DEQ0)
  alpha-D-glucose 6-phosphate = beta-D-fructose 6-phosphate [RHEA:11816]
Step 3 of 4: 6-phosphofructokinase (EC 2.7.1.11). Genes: pfkA (GCA01S_011_00300, A0A023DCW3)
  beta-D-fructose 6-phosphate + ATP = beta-D-fructose 1,6-bisphosphate + ADP + H(+) [RHEA:16109]

Sub-pathway: D-glyceraldehyde 3-phosphate from glycerone phosphate
Step 1 of 1: triose-phosphate isomerase (EC 5.3.1.1). Genes: tpiA (GCA01S_048_00230, A0A023DI18)
  D-glyceraldehyde 3-phosphate = dihydroxyacetone phosphate [RHEA:18585]

Sub-pathway: pyruvate from D-glyceraldehyde 3-phosphate
Step 2 of 5: phosphoglycerate kinase (EC 2.7.2.3). Genes: pgk (GCA01S_048_00240, A0A023DHC4)
  (2R)-3-phosphoglycerate + ATP = (2R)-3-phospho-glyceroyl phosphate + ADP [RHEA:14801]
Step 3 of 5: phosphoglycerate mutase (2,3-diphosphoglycerate-dependent) (EC 5.4.2.11); phosphoglycerate mutase (2,3-diphosphoglycerate-independent) (EC 5.4.2.12). Genes: gpmI (GCA01S_048_00220, A0A023DH98)
  (2R)-2-phosphoglycerate = (2R)-3-phosphoglycerate [RHEA:15901]
Step 4 of 5: phosphopyruvate hydratase (EC 4.2.1.11). Genes: eno (GCA01S_048_00210, A0A023DH73)
  (2R)-2-phosphoglycerate = phosphoenolpyruvate + H2O [RHEA:10164]
Step 5 of 5: pyruvate kinase (EC 2.7.1.40). Genes: pyk (GCA01S_011_00290, A0A023DDC4)
  pyruvate + ATP = phosphoenolpyruvate + ADP + H(+) [RHEA:18157]

Not placed at a step:
Other members. Genes: GCA01S_027_00050 (A0A023DEV9)

Pathway: glycolysis (carbohydrate degradation) in Parageobacillus caldoxylosilyticus NBRC 107762.
